CDP-diacylglycerol biosynthesis in Draconibacterium sediminis

Class: Phospholipid metabolism. Proteins placed by automatic annotation (unreviewed entries).

Sub-pathway: CDP-diacylglycerol from sn-glycerol 3-phosphate
Step 3 of 3: phosphatidate cytidylyltransferase (EC 2.7.7.41). Genes: LH29_03470 (A0A0D8JCA2)
  a 1,2-diacyl-sn-glycero-3-phosphate + CTP + H(+) = a CDP-1,2-diacyl-sn-glycerol + diphosphate [RHEA:16229]
